Organism: Rattus norvegicus (translated from human by orthology)

Regulation collected from pathway and interaction resources:
1. Sohlh1 induces transcription of [this gene product] [SIGNOR; PMID 16690745]
2. Binding partners, no direction known: [this gene product] [IntAct, Lit-BM-17; PMID 26879157]

Target: Zp3
Identifier: A1L124